Vesicle trafficking > post-Golgi trafficking > vesicle tethering > RAB-GTPase guanyl-nucleotide exchange
Capsicum annuum, MapMan bin assignment (PLAZA 5.0)

Identifier: 22.3.4.3
Parent bin: Vesicle trafficking > post-Golgi trafficking > vesicle tethering
Child terms with annotated genes: Vesicle trafficking > post-Golgi trafficking > vesicle tethering > RAB-GTPase guanyl-nucleotide exchange > RAB-H1 GTPase nucleotide exchange factor (LOT) (1)

Vesicle trafficking > post-Golgi trafficking > vesicle tethering > RAB-GTPase guanyl-nucleotide exchange > RAB-H1 GTPase nucleotide exchange factor (LOT) (1):
- CAN.G2.11
